# Lysine biosynthesis - Phnomibacter ginsenosidimutans
KEGG pathway fls00300
Organism: Phnomibacter ginsenosidimutans (Prokaryotes > Bacteria > Bacteroidota > Phnomibacter)
Genes are placed on KEGG's reference pathway by orthology. The organism may not use every step.
Only part of this genome's gene assignments is listed here.
Class: Metabolism > Amino acid metabolism

Lysine biosynthesis, DAP aminotransferase pathway, aspartate => lysine (module M00527, complete in this genome):
1. L-Aspartate => 4-Phospho-L-aspartate. ATP + L-Aspartate <=> ADP + 4-Phospho-L-aspartate (R00480, EC 2.7.2.4). Catalysed by aspartate kinase: GLV81_08590, GLV81_10680.
2. 4-Phospho-L-aspartate => L-Aspartate 4-semialdehyde. L-Aspartate 4-semialdehyde + Orthophosphate + NADP+ <=> 4-Phospho-L-aspartate + NADPH + H+ (R02291, EC 1.2.1.11). Catalysed by aspartate-semialdehyde dehydrogenase: GLV81_01150.
3. L-Aspartate 4-semialdehyde => (2S,4S)-4-Hydroxy-2,3,4,5-tetrahydrodipicolinate. L-Aspartate 4-semialdehyde + Pyruvate <=> (2S,4S)-4-Hydroxy-2,3,4,5-tetrahydrodipicolinate + H2O (R10147, EC 4.3.3.7). Catalysed by 4-hydroxy-tetrahydrodipicolinate synthase: GLV81_09190, GLV81_12735.
4. (2S,4S)-4-Hydroxy-2,3,4,5-tetrahydrodipicolinate => 2,3,4,5-Tetrahydrodipicolinate. 2,3,4,5-Tetrahydrodipicolinate + NAD+ + H2O <=> (2S,4S)-4-Hydroxy-2,3,4,5-tetrahydrodipicolinate + NADH + H+ (R04198, EC 1.17.1.8). Catalysed by 4-hydroxy-tetrahydrodipicolinate reductase: dapB (GLV81_07235). Alternatively: 2,3,4,5-Tetrahydrodipicolinate + NADP+ + H2O <=> (2S,4S)-4-Hydroxy-2,3,4,5-tetrahydrodipicolinate + NADPH + H+ (R04199, EC 1.17.1.8). Catalysed by 4-hydroxy-tetrahydrodipicolinate reductase: dapB.
5. 2,3,4,5-Tetrahydrodipicolinate <=> LL-2,6-Diaminoheptanedioate. LL-2,6-Diaminoheptanedioate + 2-Oxoglutarate <=> 2,3,4,5-Tetrahydrodipicolinate + L-Glutamate + H2O (R07613, EC 2.6.1.83). Catalysed by LL-diaminopimelate aminotransferase: GLV81_08080.
6. LL-2,6-Diaminoheptanedioate <=> meso-2,6-Diaminoheptanedioate (R02735, EC 5.1.1.7). Catalysed by diaminopimelate epimerase: GLV81_07605.
7. meso-2,6-Diaminoheptanedioate => L-Lysine. meso-2,6-Diaminoheptanedioate <=> L-Lysine + CO2 (R00451, EC 4.1.1.20). Catalysed by diaminopimelate decarboxylase: lysA (GLV81_05810).

Lysine biosynthesis, succinyl-DAP pathway, aspartate => lysine (module M00016, partly present):
1. L-Aspartate => 4-Phospho-L-aspartate. Reaction R00480 (GLV81_08590, GLV81_10680), as in step 1 of module M00527.
2. 4-Phospho-L-aspartate => L-Aspartate 4-semialdehyde. Reaction R02291 (GLV81_01150), as in step 2 of module M00527.
3. L-Aspartate 4-semialdehyde => (2S,4S)-4-Hydroxy-2,3,4,5-tetrahydrodipicolinate. Reaction R10147 (GLV81_09190, GLV81_12735), as in step 3 of module M00527.
4. (2S,4S)-4-Hydroxy-2,3,4,5-tetrahydrodipicolinate => 2,3,4,5-Tetrahydrodipicolinate. Reaction R04198 (dapB), as in step 4 of module M00527. Alternatively: Reaction R04199 (dapB), as in step 4 of module M00527.
5. 2,3,4,5-Tetrahydrodipicolinate => N-Succinyl-2-L-amino-6-oxoheptanedioate. Succinyl-CoA + 2,3,4,5-Tetrahydrodipicolinate + H2O <=> CoA + N-Succinyl-2-L-amino-6-oxoheptanedioate (R04365, EC 2.3.1.117). Catalysed by 2,3,4,5-tetrahydropyridine-2,6-dicarboxylate N-succinyltransferase: GLV81_08870.
6. N-Succinyl-2-L-amino-6-oxoheptanedioate <=> N-Succinyl-LL-2,6-diaminoheptanedioate. N-Succinyl-LL-2,6-diaminoheptanedioate + 2-Oxoglutarate <=> N-Succinyl-2-L-amino-6-oxoheptanedioate + L-Glutamate (R04475, EC 2.6.1.17). Catalysed by acetylornithine/N-succinyldiaminopimelate aminotransferase: GLV81_14685.
7. N-Succinyl-LL-2,6-diaminoheptanedioate => LL-2,6-Diaminoheptanedioate. Reaction R02734.
8. LL-2,6-Diaminoheptanedioate <=> meso-2,6-Diaminoheptanedioate. Reaction R02735 (GLV81_07605), as in step 6 of module M00527.
9. meso-2,6-Diaminoheptanedioate => L-Lysine. Reaction R00451 (lysA), as in step 7 of module M00527.

Further reactions:
- meso-2,6-Diaminoheptanedioate => UDP-N-acetylmuramoyl-L-alanyl-gamma-D-glutamyl-meso-2,6-diaminopimelate. ATP + UDP-N-acetylmuramoyl-L-alanyl-D-glutamate + meso-2,6-Diaminoheptanedioate <=> ADP + Orthophosphate + UDP-N-acetylmuramoyl-L-alanyl-gamma-D-glutamyl-meso-2,6-diaminopimelate (R02788, EC 6.3.2.13). Catalysed by UDP-N-acetylmuramoyl-L-alanyl-D-glutamate--2,6-diaminopimelate ligase: GLV81_14870.
- UDP-N-acetylmuramoyl-L-alanyl-gamma-D-glutamyl-meso-2,6-diaminopimelate => UDP-N-acetylmuramoyl-L-alanyl-D-glutamyl-6-carboxy-L-lysyl-D-alanyl-D-alanine. ATP + UDP-N-acetylmuramoyl-L-alanyl-gamma-D-glutamyl-meso-2,6-diaminopimelate + D-Alanyl-D-alanine <=> ADP + Orthophosphate + UDP-N-acetylmuramoyl-L-alanyl-D-glutamyl-6-carboxy-L-lysyl-D-alanyl-D-alanine (R04617, EC 6.3.2.10). Catalysed by Alr-MurF fusion protein: GLV81_14960; UDP-N-acetylmuramoyl-tripeptide--D-alanyl-D-alanine ligase: murF (GLV81_09365).
- L-Homoserine <=> L-Aspartate 4-semialdehyde. L-Homoserine + NAD+ <=> L-Aspartate 4-semialdehyde + NADH + H+ (R01773, EC 1.1.1.3). Catalysed by homoserine dehydrogenase: GLV81_03490.
- L-Homoserine <=> L-Aspartate 4-semialdehyde. L-Homoserine + NADP+ <=> L-Aspartate 4-semialdehyde + NADPH + H+ (R01775, EC 1.1.1.3). Catalysed by homoserine dehydrogenase: GLV81_03490.

Modules complete in this genome:
- Lysine biosynthesis, DAP aminotransferase pathway, aspartate => lysine (M00527)
